Chromatin organisation > nucleosome remodeling > SWR1 chromatin remodeling complex > ATPase component PIE1
Zea mays, MapMan bin assignment (MapMan store resource 537)

Identifier: 12.4.4.1
Parent bin: Chromatin organisation > nucleosome remodeling > SWR1 chromatin remodeling complex

Genes assigned to this bin (2):
- LOC103653935 (protein PHOTOPERIOD-INDEPENDENT EARLY FLOWERING 1)
- LOC100216988 (uncharacterized LOC100216988)
